XMP biosynthesis via de novo pathway in Thermothelomyces thermophilus ATCC 42464

Class: Purine metabolism. Proteins placed by automatic annotation (unreviewed entries).

Sub-pathway: XMP from IMP
Step 1 of 1: IMP dehydrogenase (EC 1.1.1.205). Genes: MYCTH_2296210 (G2Q0Y8)
  IMP + NAD(+) + H2O = XMP + NADH + H(+) [RHEA:11708]
